Organism: Sulfurimonas hongkongensis. Proteins placed by automatic annotation (unreviewed entries).

Sub-pathway: malonyl-CoA from acetyl-CoA
Step 1 of 1: acetyl-CoA carboxytransferase (EC 2.1.3.15). Genes: accA (M947_03620, T0JT15), accD (M947_00930, T0L3G5)
  N(6)-carboxybiotinyl-L-lysyl-[protein] + acetyl-CoA = N(6)-biotinyl-L-lysyl-[protein] + malonyl-CoA [RHEA:54728]

Pathway: malonyl-CoA biosynthesis (lipid metabolism) in Sulfurimonas hongkongensis.
